LOC103341536 targets
Prunus mume, PlantRegMap

Product: Zinc finger C-x8-C-x5-C-x3-H type family protein
Method: promoter motif matches that lie in conserved elements or pass the FunTFBS conservation filter

Targets with a functional binding site (FunTFBS) (4):
LOC103333398, LOC103337032, LOC103343663, LOC107880826

Targets with a motif in a conserved element (49):
LOC103321295, ycf3, LOC103334131, LOC103337211, LOC103333578, LOC103325148, LOC103343871, LOC103331439, LOC103340179, LOC103321563, LOC103324958, LOC103328699, LOC103330334, LOC103342196, LOC103339394, TRNAM-CAU, LOC103340652, LOC103335592, LOC103333864, LOC103320967, LOC103338766, LOC103326965, LOC103320598, LOC103326151, LOC103330124,
LOC103319014, LOC103333434, LOC103338408, LOC103342876, TRNAE-CUC, LOC103335639, LOC103342808, LOC103328978, LOC103325306, LOC103332677, LOC103337033, LOC103328864, LOC103322125, LOC103334417, LOC103323322, LOC103337107, LOC103329108, LOC103334571, LOC103321406, LOC103322562, LOC103319597, LOC103329107, LOC103342058, LOC103330293
